Organism: Leptospira meyeri. Proteins placed by automatic annotation (unreviewed entries).

Sub-pathway: GDP-L-fucose from GDP-alpha-D-mannose
Step 2 of 2: GDP-L-fucose synthase (EC 1.1.1.271). Genes: fcl (CLV96_0127, A0A4R8MUP0)
  GDP-beta-L-fucose + NADP(+) = GDP-4-dehydro-alpha-D-rhamnose + NADPH + H(+) [RHEA:18885]

Pathway: GDP-L-fucose biosynthesis via de novo pathway (nucleotide-sugar biosynthesis) in Leptospira meyeri.
